Nitrotoluene degradation - Candidatus Methanogranum gryphiswaldense
KEGG pathway meuz00633
Organism: Candidatus Methanogranum gryphiswaldense (Prokaryotes > Archaea > Thermoplasmatota > Methanogranum)
Derived from the reference map by orthology, which does not show that the pathway is active here.
Class: Metabolism > Xenobiotics biodegradation and metabolism

## Reactions
- 2,4-Diamino-6-nitrotoluene <=> 2,4-Diamino-6-hydroxylaminotoluene (R08034, EC 1.2.7.1, 1.2.7.4). Catalysed by pyruvate ferredoxin oxidoreductase alpha subunit: porA (KRP56_06115), KRP56_07755; pyruvate ferredoxin oxidoreductase beta subunit: KRP56_06110, KRP56_07750; pyruvate ferredoxin oxidoreductase delta subunit: KRP56_06120, KRP56_07760; pyruvate ferredoxin oxidoreductase gamma subunit: KRP56_06125, KRP56_07765; anaerobic carbon-monoxide dehydrogenase catalytic subunit: cooS (KRP56_03685).
